AGORA2 Trabulsiella guamensis ATCC 49490: Inositol phosphate metabolism
Organism: Trabulsiella guamensis ATCC 49490
3 reactions and 1 gene.

- H2O + 1D-myo-inositol 1-phosphate(2-) -> myo-inositol + phosphate in the cytosol. Myo-Inositol 1-Phosphatase (EC 3.1.3.25), encoded by g.244739.CDS.2278.
- H2O + 1D-myo-inositol 3-phosphate(2-) -> myo-inositol + phosphate in the cytosol. Myo-Inositol 3-Phosphatase (EC 3.1.3.25), encoded by g.244739.CDS.2278.
- H2O + 1D-myo-inositol 4-phosphate(2-) -> myo-inositol + phosphate in the cytosol. Myo-Inositol 4-Phosphatase (EC 3.1.3.25), encoded by g.244739.CDS.2278.